Organism: Flavobacterium psychrotolerans. Proteins placed by automatic annotation (unreviewed entries).

Other members. Genes: DB895_01790 (A0A2U1JQR3)

Pathway: dimethylallyl diphosphate biosynthesis (isoprenoid biosynthesis) in Flavobacterium psychrotolerans.
